Organism: Marinithermofilum abyssi. Proteins placed by automatic annotation (unreviewed entries).

Member: cytochrome-c oxidase (EC 7.1.1.9). Genes: GCM10011571_31410 (A0A8J2VJ41), ctaD (GCM10011571_31320, A0A8J2YDQ1)
  4 Fe(II)-[cytochrome c] + O2 + 8 H(+)(in) = 4 Fe(III)-[cytochrome c] + 2 H2O + 4 H(+)(out) [RHEA:11436]
Member: cytochrome-c oxidase (EC 7.1.1.9). Genes: qoxB (GCM10011571_14450, A0A8J2VH54)
  4 Fe(II)-[cytochrome c] + O2 + 8 H(+)(in) = 4 Fe(III)-[cytochrome c] + 2 H2O + 4 H(+)(out) [RHEA:11436]
  2 a quinol + O2 = 2 a quinone + 2 H2O [RHEA:55376]

Pathway: oxidative phosphorylation (energy metabolism) in Marinithermofilum abyssi.
